EMBL GEMs Lactobacillus senioris DSM 24302 JCM 17472: Nucleotide Salvage Pathway
Organism: Lactobacillus senioris DSM 24302 JCM 17472
75 reactions and 34 genes.
The model file names no subsystems; reactions are grouped by the subsystem or pathway that their identifiers have in BiGG, VMH, KEGG or MetaCyc, so a group may be only a fragment of its pathway.

reaction | equation | compartment | EC | gene rule | PMID
2',3'-cyclic-nucleotide phosphodiesterase (CMP) (periplasm) | 2',3'-Cyclic CMP + H2O -> 3'-cmp + H+ | periplasm | 3.1.4.16 | WP_056977348.1 or WP_056977705.1 | -
3'-nucleotidase (CMP) (periplasm) | 3'-cmp + H2O -> Cytidine + Phosphate | periplasm | 3.1.3.6 | WP_056977348.1 or WP_056977705.1 | -
2',3'-cyclic-nucleotide phosphodiesterase (AMP) (periplasm) | 2',3'-Cyclic AMP + H2O -> 3'-AMP + H+ | periplasm | 3.1.4.16 | WP_056977348.1 or WP_056977705.1 | -
3'-nucleotidase (AMP) (periplasm) | 3'-AMP + H2O -> Adenosine + Phosphate | periplasm | 3.1.3.6 | WP_056977348.1 or WP_056977705.1 | -
2',3'-cyclic-nucleotide phosphodiesterase (GMP) (periplasm) | 2',3'-Cyclic GMP + H2O -> 3'-GMP + H+ | periplasm | 3.1.4.16 | WP_056977348.1 or WP_056977705.1 | -
3'-nucleotidase (GMP) (periplasm) | 3'-GMP + H2O -> Guanosine + Phosphate | periplasm | 3.1.3.6 | WP_056977348.1 or WP_056977705.1 | -
Adenylate kinase | AMP + ATP <-> 2 ADP | cytosol | 2.7.4.3 | WP_056978548.1 | -
Adentylate kinase (GTP) | AMP + GTP <-> ADP + GDP | cytosol | 2.7.4.4 | WP_056978548.1 | -
ATP amine hydrolysis (spontaneous) | ATP + H+ + H2O -> ITP + Ammonium | cytosol | 3.5.4.18 | none (spontaneous) | -
Adentylate kinase (ITP) | AMP + ITP <-> ADP + IDP | cytosol | - | WP_056978548.1 | -
Nucleoside-triphosphatase (ITP) | H2O + ITP -> H+ + IDP + Phosphate | cytosol | 3.6.1.5 | WP_056977424.1 or WP_056978363.1 | -
Nucleoside triphosphate pyrophosphorylase (itp) | H2O + ITP -> H+ + IMP + Diphosphate | cytosol | 3.6.1.8 | WP_056977642.1 | -
Cytosine deaminase | Cytosine + H+ + H2O -> Ammonium + Uracil | cytosol | 3.5.4.1 | WP_054669554.1 or WP_056978761.1 | -
Deoxyuridine phosphorylase | Deoxyuridine + Phosphate <-> 2-Deoxy-D-ribose 1-phosphate + Uracil | cytosol | 2.4.2.4 | WP_056978502.1 | -
Purine-nucleoside phosphorylase (Deoxyadenosine) | Deoxyadenosine + Phosphate <-> 2-Deoxy-D-ribose 1-phosphate + Adenine | cytosol | 2.4.2.1 | WP_054671482.1 | -
Purine-nucleoside phosphorylase (Deoxyguanosine) | Deoxyguanosine + Phosphate <-> 2-Deoxy-D-ribose 1-phosphate + Guanine | cytosol | 2.4.2.4 | WP_054671482.1 | -
Purine-nucleoside phosphorylase (Deoxyinosine) | Deoxyinosine + Phosphate <-> 2-Deoxy-D-ribose 1-phosphate + Hypoxanthine | cytosol | 2.4.2.4 | WP_054671482.1 | -
Thymidine phosphorylase | Phosphate + Thymidine <-> 2-Deoxy-D-ribose 1-phosphate + Thymine | cytosol | 2.4.2.4 | WP_056978502.1 | -
Hypoxanthine phosphoribosyltransferase (Hypoxanthine) | Hypoxanthine + 5-Phospho-alpha-D-ribose 1-diphosphate -> IMP + Diphosphate | cytosol | 2.4.2.8 | WP_054671810.1 | -
Purine-nucleoside phosphorylase (Inosine) | Inosine + Phosphate <-> Hypoxanthine + Alpha-D-Ribose 1-phosphate | cytosol | 2.4.2.15 | WP_054671482.1 | -
Purine-nucleoside phosphorylase (Adenosine) | Adenosine + Phosphate <-> Adenine + Alpha-D-Ribose 1-phosphate | cytosol | 2.4.2.1 | WP_054671482.1 | -
Adenine phosphoribosyltransferase | Adenine + 5-Phospho-alpha-D-ribose 1-diphosphate -> AMP + Diphosphate | cytosol | 2.4.2.8 | WP_056977944.1 | -
Purine-nucleoside phosphorylase (Guanosine) | Guanosine + Phosphate <-> Guanine + Alpha-D-Ribose 1-phosphate | cytosol | 2.4.2.15 | WP_054671482.1 | -
Guanine phosphoribosyltransferase | Guanine + 5-Phospho-alpha-D-ribose 1-diphosphate -> GMP + Diphosphate | cytosol | 2.4.2.8 | WP_054671810.1 or WP_056977944.1 | -
Guanylate kinase (GMP:ATP) | ATP + GMP <-> ADP + GDP | cytosol | 2.7.4.8 | WP_056978370.1 or WP_056978642.1 | -
5'-nucleotidase (GMP) | GMP + H2O -> Guanosine + Phosphate | cytosol | 3.1.3.5 | WP_056977705.1 | -
Purine-nucleoside phosphorylase (Xanthosine) | Phosphate + Xanthosine <-> Alpha-D-Ribose 1-phosphate + Xanthine | cytosol | 2.4.2.1 | WP_054671482.1 | -
Pyrimidine-nucleoside phosphorylase (uracil) | Phosphate + Uridine <-> Alpha-D-Ribose 1-phosphate + Uracil | cytosol | 2.4.2.3 | WP_056978502.1 | -
Uracil phosphoribosyltransferase | 5-Phospho-alpha-D-ribose 1-diphosphate + Uracil -> Diphosphate + UMP | cytosol | 2.4.2.9 | WP_056978186.1 or WP_056978341.1 | -
5'-nucleotidase (UMP) | H2O + UMP -> Phosphate + Uridine | cytosol | 3.1.3.5 | WP_056977705.1 | -
Uridine kinase  ATPUridine | ATP + Uridine -> ADP + H+ + UMP | cytosol | 2.7.1.48 | WP_056978393.1 | -
UMP kinase | ATP + UMP <-> ADP + UDP | cytosol | 2.7.4.4 | WP_054669619.1 or WP_056978264.1 | -
Uridine kinase (GTP:Uridine) | GTP + Uridine -> GDP + H+ + UMP | cytosol | 2.7.1.48 | WP_056978393.1 | -
Xanthine phosphoribosyltransferase | 5-Phospho-alpha-D-ribose 1-diphosphate + Xanthine -> Diphosphate + Xanthosine 5'-phosphate | cytosol | 2.4.2.8 | WP_054671469.1 or WP_082620525.1 | -
5'-nucleotidase (XMP) | H2O + Xanthosine 5'-phosphate -> Phosphate + Xanthosine | cytosol | 3.1.3.5 | WP_056977705.1 | -
Xanthosine hydrolase | H2O + Xanthosine -> D-Ribose + Xanthine | cytosol | 3.2.2.1 | WP_056977787.1 | -
Cytidylate kinase (CMP) | ATP + CMP <-> ADP + CDP | cytosol | 2.7.4.25 | WP_054669619.1 | -
Ribonucleoside-diphosphate reductase (CDP) | CDP + Reduced thioredoxin -> DCDP + H2O + Oxidized thioredoxin | cytosol | 1.17.4.1 | WP_054668963.1 or (WP_056978064.1 and WP_056978065.1) | -
Cytidylate kinase (dCMP) | ATP + DCMP <-> ADP + DCDP | cytosol | 2.7.4.25 | WP_054669619.1 | -
Deoxyadenylate kinase | ATP + DAMP <-> ADP + DADP | cytosol | 2.7.4.3 | WP_056978314.1 or WP_056978548.1 | -
Deoxyguanylate kinase (dGMP:ATP) | ATP + DGMP <-> ADP + DGDP | cytosol | 2.7.4.8 | WP_056978370.1 or WP_056978642.1 | -
GTP amine hydrolysis (spontaneous) | GTP + H+ + H2O -> Ammonium + XTP | cytosol | - | none (spontaneous) | -
Nucleoside triphosphate pyrophosphorylase (xtp) | H2O + XTP -> H+ + Diphosphate + Xanthosine 5'-phosphate | cytosol | 3.6.1.66 | WP_056977642.1 | -
Inosine hydrolase | H2O + Inosine -> Hypoxanthine + D-Ribose | cytosol | 3.2.2.8 | WP_056977787.1 | -
Nucleoside-diphosphate kinase (ATP:UDP) | ATP + UDP <-> ADP + UTP | cytosol | 2.7.4.6 | - | -
Ribonucleoside triphosphate reductase  UTP | Reduced thioredoxin + UTP -> DUTP + H2O + Oxidized thioredoxin | cytosol | 1.17.4.2 | WP_054669940.1 or WP_056978840.1 | -
DUTP diphosphatase | DUTP + H2O -> DUMP + H+ + Diphosphate | cytosol | 3.6.1.23 | WP_056978054.1 | -
5'-nucleotidase (dUMP) | DUMP + H2O -> Deoxyuridine + Phosphate | cytosol | 3.1.3.89 | WP_056977705.1 | -
Deoxyuridine kinase (ATP:Deoxyuridine) | ATP + Deoxyuridine -> ADP + DUMP + H+ | cytosol | 2.7.1.21 | WP_056978182.1 | -
Thymidylate synthase | DUMP + 5,10-Methylenetetrahydrofolate -> 7,8-Dihydrofolate + DTMP | cytosol | 2.1.1.45 | WP_056978316.1 | -
DTMP kinase | ATP + DTMP <-> ADP + DTDP | cytosol | 2.7.4.9 | WP_054669443.1 | -
Nucleoside-diphosphate kinase (ATP:dTDP) | ATP + DTDP <-> ADP + DTTP | cytosol | 2.7.4.6 | - | -
5'-nucleotidase (dTMP) | DTMP + H2O -> Phosphate + Thymidine | cytosol | 3.1.3.89 | WP_056977705.1 | -
Thymidine kinase (ATP:thymidine) | ATP + Thymidine -> ADP + DTMP + H+ | cytosol | 2.7.1.21 | WP_056978182.1 | -
Uridylate kinase (dUMP) | ATP + DUMP <-> ADP + DUDP | cytosol | 2.7.4.9 | WP_054669443.1 or WP_054669619.1 or WP_056978264.1 | -
Nicotinate-nucleotide adenylyltransferase | ATP + H+ + Nicotinate D-ribonucleotide <-> Deamino-NAD+ + Diphosphate | cytosol | 2.7.7.18 | WP_056978406.1 | -
5'-nucleotidase (dCMP) | DCMP + H2O -> Deoxycytidine + Phosphate | cytosol | 3.1.3.89 | WP_056977705.1 | -
5'-nucleotidase (CMP) | CMP + H2O -> Cytidine + Phosphate | cytosol | 3.1.3.91 | WP_056977705.1 | -
ATP:cytidine 5'-phosphotransferase | ATP + Cytidine -> ADP + CMP + H+ | cytosol | 2.7.1.48 | WP_056978393.1 | -
Cytidine kinase (GTP) | Cytidine + GTP -> CMP + GDP + H+ | cytosol | 2.7.1.48 | WP_056978393.1 | -
5'-nucleotidase (dAMP) | DAMP + H2O -> Deoxyadenosine + Phosphate | cytosol | 3.1.3.89 | WP_056977705.1 | -
5'-nucleotidase (AMP) | AMP + H2O -> Adenosine + Phosphate | cytosol | 3.1.3.5 | WP_056977705.1 | -
Adenosine kinase | Adenosine + ATP -> ADP + AMP + H+ | cytosol | 2.7.1.74 | WP_054671860.1 or WP_056978548.1 | -
5'-nucleotidase (dGMP) | DGMP + H2O -> Deoxyguanosine + Phosphate | cytosol | 3.1.3.89 | WP_056977705.1 | -
Nucleoside-triphosphatase (GTP) | GTP + H2O -> GDP + H+ + Phosphate | cytosol | 3.6.5.6 | WP_056977424.1 or WP_056978363.1 | -
Nucleoside-triphosphatase (CTP) | CTP + H2O -> CDP + H+ + Phosphate | cytosol | 3.6.1.5 | WP_056977424.1 or WP_056978363.1 | -
Ribonucleoside-diphosphate reductase (ADP) | ADP + Reduced thioredoxin -> DADP + H2O + Oxidized thioredoxin | cytosol | 1.17.4.1 | WP_054668963.1 | -
Ribonucleoside-diphosphate reductase (GDP) | GDP + Reduced thioredoxin -> DGDP + H2O + Oxidized thioredoxin | cytosol | 1.17.4.1 | WP_054668963.1 or (WP_056978064.1 and WP_056978065.1) | -
Ribonucleoside-diphosphate reductase (UDP) | Reduced thioredoxin + UDP -> DUDP + H2O + Oxidized thioredoxin | cytosol | 1.17.4.1 | WP_054668963.1 | -
Ribonucleoside triphosphate reductase  ATP | ATP + Reduced thioredoxin -> DATP + H2O + Oxidized thioredoxin | cytosol | 1.17.4.2 | WP_054669940.1 or WP_056978840.1 | -
DATP amine hydrolysis (spontaneous) | DATP + H+ + H2O -> DITP + Ammonium | cytosol | - | none (spontaneous) | -
Nucleoside triphosphate pyrophosphorylase (ditp) | DITP + H2O -> DIMP + H+ + Diphosphate | cytosol | 3.6.1.66 | WP_056977642.1 | -
5'-nucleotidase (dIMP) | DIMP + H2O -> Deoxyinosine + Phosphate | cytosol | - | - | -
Ribonucleoside triphosphate reductase  GTP | GTP + Reduced thioredoxin -> DGTP + H2O + Oxidized thioredoxin | cytosol | 1.17.4.2 | WP_054669940.1 or WP_056978840.1 | -
Ribonucleoside triphosphate reductase  CTP | CTP + Reduced thioredoxin -> DCTP + H2O + Oxidized thioredoxin | cytosol | 1.17.4.2 | WP_054669940.1 or WP_056978840.1 | -

Genes: WP_056977348.1, WP_056977705.1, WP_056978548.1, WP_054671860.1, WP_056977944.1, WP_054669554.1, WP_056978761.1, WP_056978393.1, WP_054669619.1, WP_056978314.1, WP_056978370.1, WP_056978642.1, WP_054669443.1, WP_056978182.1, WP_056978502.1, WP_056978054.1, WP_054671810.1, WP_056977787.1, WP_056978406.1, WP_056977424.1, WP_056978363.1, WP_056977642.1, WP_054671482.1, WP_054668963.1, WP_056978064.1, WP_056978065.1, WP_054669940.1, WP_056978840.1, WP_056978316.1, WP_056978264.1, WP_056978186.1, WP_056978341.1, WP_054671469.1, WP_082620525.1